MapMan bin: Solute transport > carrier-mediated transport > BART superfamily > BASS family
Species: Coffea canephora
Database: MapMan bin assignment (PLAZA 5.0)
Identifier: 24.2.5.1
Parent bin: Solute transport > carrier-mediated transport > BART superfamily
Child terms with annotated genes: Solute transport > carrier-mediated transport > BART superfamily > BASS family > 2-keto acid transporter (BAT) (5); Solute transport > carrier-mediated transport > BART superfamily > BASS family > small solute transporter (BASS) (1)

Solute transport > carrier-mediated transport > BART superfamily > BASS family > 2-keto acid transporter (BAT) (5):
- Cc02_g23100
- Cc08_g13510
- Cc01_g16100
- Cc06_g09180
- Cc05_g10620

Solute transport > carrier-mediated transport > BART superfamily > BASS family > small solute transporter (BASS) (1):
Cc02_g09770
